# Biosynthesis of vancomycin group antibiotics - Kitasatospora setae
KEGG pathway ksk01055
Organism: Kitasatospora setae (Prokaryotes > Bacteria > Actinomycetota > Kitasatospora)
The steps and any description are KEGG's general ones. This genome's genes are matched to them by orthology.
Class: Metabolism > Metabolism of terpenoids and polyketides

## Reactions
  dTDP-glucose => dTDP-4-oxo-6-deoxy-D-glucose. dTDP-glucose <=> dTDP-4-oxo-6-deoxy-D-glucose + H2O (R06513, EC 4.2.1.46). Catalysed by dTDP-glucose 4,6-dehydratase: rmlB2 (KSE_18080), rmlB1 (KSE_31770), KSE_34850.
  3,5-Dihydroxyphenylglyoxylate => 3,5-Dihydroxy-phenylglycine. 3,5-Dihydroxy-phenylglycine + 2-Oxoglutarate <=> 3,5-Dihydroxyphenylglyoxylate + L-Glutamate (R06634, EC 2.6.1.103). Catalysed by (S)-3,5-dihydroxyphenylglycine transaminase: KSE_65200, KSE_67440.
  L-Tyrosine + 4-Hydroxyphenylglyoxylate => 3-(4-Hydroxyphenyl)pyruvate + L-4-Hydroxyphenylglycine. 4-Hydroxyphenylglyoxylate + L-Tyrosine <=> L-4-Hydroxyphenylglycine + 3-(4-Hydroxyphenyl)pyruvate (R06626, EC 2.6.1.103). Catalysed by (S)-3,5-dihydroxyphenylglycine transaminase: KSE_65200, KSE_67440.
  3-(4-Hydroxyphenyl)pyruvate => (S)-4-Hydroxymandelate. 3-(4-Hydroxyphenyl)pyruvate + Oxygen <=> (S)-4-Hydroxymandelate + CO2 (R06632, EC 1.13.11.46). Catalysed by 4-hydroxymandelate synthase: KSE_65080, KSE_67340.
  (S)-4-Hydroxymandelate => 4-Hydroxyphenylglyoxylate. (S)-4-Hydroxymandelate + Oxygen <=> 4-Hydroxyphenylglyoxylate + Hydrogen peroxide (R06633, EC 1.1.3.46). Catalysed by 4-hydroxymandelate oxidase: KSE_65170, KSE_67420.
